Clusters of the STRING functional association network
Organism: Nocardia terpenica
Each line gives the genes, then the name.

KZM70277.1, KZM70092.1, KZM68079.1, HolB, KZM73699.1, HolA -> DNA-directed DNA polymerase, and DNA polymerase III, clamp loader complex, gamma/delta/delta subunit, C-terminal
KZM70162.1, KZM69147.1, KZM75830.1, KZM74789.1, KZM72912.1, KZM73733.1 -> Nuclease, putative, TT1808
KZM71749.1, KZM71851.1, KZM71750.1, KZM71852.1, KZM71751.1 -> Mixed, incl. Winged helix-turn helix domain, and Tc1-like transposase, DDE domain
KZM75007.1, KZM75008.1, KZM75009.1, KZM75010.1, KZM75011.1 -> Integrase-like, catalytic domain superfamily
KZM69635.1, KZM69636.1, KZM69637.1, KZM69638.1, KZM69639.1, KZM69715.1, KZM69640.1 -> Mixed, incl. Pyridoxal-phosphate binding site, and Radical SAM, alpha/beta horseshoe
KZM70436.1, KZM70437.1, KZM70438.1, AWN90_04245, KZM69845.1, KZM69846.1, KZM69863.1, KZM69864.1, KZM69867.1, KZM69659.1, KZM69660.1, KZM69661.1, KZM69662.1, KZM69717.1, KZM69663.1, vapC-2, KZM68204.1, KZM68209.1, KZM68333.1, KZM68432.1, KZM68433.1, KZM69316.1, KZM68530.1, KZM75910.1, KZM75493.1, KZM75582.1, KZM75584.1, KZM75777.1, KZM74589.1, KZM75149.1, KZM75199.1, KZM75014.1, KZM74398.1, KZM74468.1, KZM72474.1, KZM72498.1, KZM72499.1, KZM72500.1, KZM72501.1, KZM72503.1, KZM72958.1, KZM73196.1, KZM73197.1, KZM73198.1, KZM74036.1, KZM73199.1, KZM74037.1, KZM74060.1, KZM73321.1, KZM73322.1, KZM73323.1, KZM73401.1, KZM73426.1, KZM73427.1, KZM72300.1, KZM72165.1, KZM72111.1, KZM72012.1, KZM70496.1 -> Mixed, incl. Transposase activity, and Reverse transcriptase domain
KZM70436.1, KZM70437.1, KZM70438.1, KZM69845.1, KZM69863.1, KZM69864.1, KZM69867.1, KZM69659.1, KZM69660.1, KZM69661.1, KZM69662.1, KZM69717.1, KZM69663.1, vapC-2, KZM68204.1, KZM68333.1, KZM68530.1, KZM75493.1, KZM75582.1, KZM75584.1, KZM74589.1, KZM75149.1, KZM75199.1, KZM75014.1, KZM74398.1, KZM72958.1, KZM74060.1, KZM73321.1, KZM73322.1, KZM73323.1, KZM73401.1, KZM73426.1, KZM73427.1, KZM72111.1, KZM70496.1 -> Mixed, incl. Transposase activity, and Reverse transcriptase domain
KZM70436.1, KZM70437.1, KZM70438.1, KZM69845.1, KZM69863.1, KZM69864.1, KZM69867.1, KZM69659.1, KZM69660.1, KZM69661.1, KZM69662.1, KZM69717.1, KZM69663.1, vapC-2, KZM68204.1, KZM68333.1, KZM68530.1, KZM75493.1, KZM75582.1, KZM75584.1, KZM74589.1, KZM75149.1, KZM75199.1, KZM74398.1, KZM74060.1, KZM73401.1, KZM73426.1, KZM73427.1, KZM72111.1, KZM70496.1 -> Mixed, incl. Transposase activity, and Reverse transcriptase domain
KZM69845.1, KZM69863.1, KZM69864.1, KZM69867.1, KZM69659.1, KZM69660.1, KZM69661.1, KZM69662.1, KZM69717.1, KZM69663.1, vapC-2, KZM68204.1, KZM68333.1, KZM68530.1, KZM75493.1, KZM75582.1, KZM75584.1, KZM74589.1, KZM75149.1, KZM75199.1, KZM74398.1, KZM74060.1, KZM73401.1, KZM72111.1, KZM70496.1 -> Mixed, incl. Reverse transcriptase domain, and Transposase sub-family
KZM69863.1, KZM69867.1, KZM69659.1, KZM69660.1, KZM69661.1, KZM69662.1, KZM69717.1, KZM69663.1, KZM68530.1, KZM75493.1, KZM75582.1, KZM75584.1, KZM75149.1, KZM75199.1, KZM74060.1 -> Mixed, incl. Reverse transcriptase domain, and Transposase sub-family
KZM69863.1, KZM69867.1, KZM75493.1, KZM75149.1, KZM75199.1, KZM74060.1 -> Transposase sub-family, and Transposase, IS111A/IS1328/IS1533, N-terminal
KZM69659.1, KZM69660.1, KZM69661.1, KZM69662.1, KZM69717.1 -> Mixed, incl. Recombinase, conserved site, and Group II intron, maturase-specific
KZM69845.1, KZM69864.1, vapC-2, KZM68204.1, KZM68333.1, KZM74589.1, KZM74398.1, KZM73401.1, KZM72111.1, KZM70496.1 -> Mixed, incl. Transposase DDE domain, and YefM-like superfamily
KZM69845.1, KZM69864.1, KZM74589.1, KZM73401.1, KZM70496.1 -> DDE transposase sub-family, and Transposase, IS4-like
KZM70436.1, KZM70437.1, KZM70438.1, KZM73426.1, KZM73427.1 -> Mixed, incl. Transposase IS3/IS911family, and DDE transposase retroviral integrase sub-family
KZM75014.1, KZM72958.1, KZM73321.1, KZM73322.1, KZM73323.1 -> Mixed, incl. Transposase sub-family, and Protein of unknown function DUF664
AWN90_04245, KZM69846.1, KZM68209.1, KZM68432.1, KZM68433.1, KZM69316.1, KZM75910.1, KZM75777.1, KZM74468.1, KZM72474.1, KZM72498.1, KZM72499.1, KZM72500.1, KZM72501.1, KZM72503.1, KZM73196.1, KZM73197.1, KZM73198.1, KZM74036.1, KZM73199.1, KZM74037.1, KZM72300.1, KZM72165.1, KZM72012.1 -> Mostly uncharacterized, incl. 5-3 DNA helicase activity, and 4-oxalocrotonate tautomerase
KZM69846.1, KZM68209.1, KZM68432.1, KZM68433.1, KZM69316.1, KZM75910.1, KZM75777.1, KZM74468.1, KZM72498.1, KZM72499.1, KZM72500.1, KZM72501.1, KZM72503.1, KZM72012.1 -> Mostly uncharacterized, incl. 4-oxalocrotonate tautomerase, and Protein of unknown function DUF6374
KZM69846.1, KZM75910.1, KZM75777.1, KZM74468.1, KZM72012.1 -> Mixed, incl. 4-oxalocrotonate tautomerase, and Transposase DDE domain
rsmG, RnpA, dnaA, recF, KZM70931.1 -> Mixed, incl. RNA 5-end processing, and Trp repressor/replication initiator
KZM72498.1, KZM72499.1, KZM72500.1, KZM72501.1, KZM72503.1 -> Mixed, incl. Serine aminopeptidase, S33, and Carboxymuconolactone decarboxylase-like
KZM73196.1, KZM73197.1, KZM73198.1, KZM74036.1, KZM73199.1, KZM74037.1 -> Mixed, incl. Protein of unknown function DUF5313, and Iron coordination entity transport
KZM71247.1, KZM71248.1, KZM71250.1, KZM71774.1, KZM71444.1, KZM69898.1, AWN90_05225, KZM69560.1, KZM69561.1, KZM69590.1, KZM69562.1, KZM69311.1, KZM68926.1, KZM69250.1, KZM75965.1, nbrT5, KZM75372.1, KZM75843.1, KZM75373.1, KZM75426.1, KZM75597.1, KZM75702.1, KZM74685.1, KZM74871.1, KZM75043.1, KZM75044.1, KZM75045.1, KZM75046.1, KZM75215.1, KZM72555.1, KZM72567.1, AWN90_28020, KZM72686.1, KZM72687.1, KZM72688.1, KZM72689.1, KZM72690.1, KZM72691.1, KZM72692.1, KZM72693.1, KZM72694.1, KZM72783.1, KZM72784.1, KZM73193.1, KZM73371.1, KZM73482.1, KZM73746.1, KZM73747.1, KZM73827.1, KZM73828.1 -> Mostly uncharacterized, incl. WD40/YVTN repeat-like-containing domain superfamily, and Suppression of autophagy
KZM71247.1, KZM71248.1, KZM71250.1, KZM71774.1, KZM71444.1, KZM69898.1, AWN90_05225, KZM69311.1, KZM68926.1, nbrT5, KZM75372.1, KZM75843.1, KZM75373.1, KZM75426.1, KZM75597.1, KZM75702.1, KZM74871.1, KZM75043.1, KZM75044.1, KZM75045.1, KZM75046.1, KZM75215.1, KZM72555.1, KZM72567.1, AWN90_28020, KZM72686.1, KZM72687.1, KZM72688.1, KZM72689.1, KZM72690.1, KZM72691.1, KZM72692.1, KZM72693.1, KZM72694.1, KZM72783.1, KZM72784.1, KZM73193.1, KZM73371.1, KZM73482.1, KZM73746.1, KZM73747.1, KZM73827.1, KZM73828.1 -> Mostly uncharacterized, incl. Suppression of autophagy, and Phospholipase D. Active site motifs.
KZM71247.1, KZM71248.1, KZM71250.1, KZM71774.1, KZM71444.1, AWN90_05225, KZM69311.1, KZM68926.1, nbrT5, KZM75426.1, KZM75597.1, KZM75043.1, KZM75044.1, KZM75045.1, KZM75046.1, KZM75215.1, KZM72555.1, KZM72567.1, AWN90_28020, KZM72783.1, KZM72784.1, KZM73193.1, KZM73371.1, KZM73482.1, KZM73746.1, KZM73747.1, KZM73827.1, KZM73828.1 -> Mostly uncharacterized, incl. Phospholipase D. Active site motifs., and Cytosine transport
KZM71247.1, KZM71248.1, KZM71250.1, KZM71774.1, KZM71444.1, AWN90_05225, KZM69311.1, KZM68926.1, KZM75426.1, KZM75043.1, KZM75044.1, KZM75045.1, KZM75046.1, KZM75215.1, KZM72567.1, AWN90_28020, KZM72783.1, KZM72784.1, KZM73193.1, KZM73371.1, KZM73482.1, KZM73827.1, KZM73828.1 -> Mostly uncharacterized, incl. Phospholipase D. Active site motifs., and Phospholipase C activity
KZM71250.1, KZM71444.1, AWN90_05225, KZM68926.1, KZM75426.1, KZM75046.1, KZM75215.1, KZM72567.1, KZM73193.1, KZM73371.1, KZM73482.1, KZM73827.1, KZM73828.1 -> Mixed, incl. Phospholipase D. Active site motifs., and NRAMP family
KZM71250.1, KZM75426.1, KZM72567.1, KZM73482.1, KZM73827.1, KZM73828.1 -> Mixed, incl. Phospholipase D. Active site motifs., and Beta-propeller repeat
KZM71444.1, AWN90_05225, KZM75215.1, KZM73193.1, KZM73371.1 -> Mixed, incl. TatD related DNase, and Acetyltransferase (GNAT) domain
KZM71774.1, KZM69311.1, AWN90_28020, KZM72783.1, KZM72784.1 -> Phospholipase C activity, and MarR family
nbrT5, KZM75597.1, KZM72555.1, KZM73746.1, KZM73747.1 -> Mixed, incl. Cytosine transport, and Amino acid/polyamine transporter I
KZM69898.1, KZM75372.1, KZM75843.1, KZM75373.1, KZM75702.1, KZM74871.1, KZM72686.1, KZM72687.1, KZM72688.1, KZM72689.1, KZM72690.1, KZM72691.1, KZM72692.1, KZM72693.1, KZM72694.1 -> Mostly uncharacterized, incl. YcaO-like domain, and N-acetyltransferase Eis
KZM72690.1, KZM72691.1, KZM72692.1, KZM72693.1, KZM72694.1 -> Mixed, incl. YcaO-like domain, and N-acetyltransferase Eis
KZM69898.1, KZM75372.1, KZM75843.1, KZM75373.1, KZM75702.1, KZM74871.1 -> Mixed, incl. Other glycan degradation, and ATP-dependent activity, acting on RNA
KZM69560.1, KZM69561.1, KZM69590.1, KZM69562.1, KZM69250.1, KZM75965.1, KZM74685.1 -> Mixed, incl. Nitrous oxide reductase, N-terminal, and Cupredoxin
AWN90_00705, KZM71332.1, KZM71715.1, KZM71840.1, KZM70006.1, KZM70007.1, KZM68449.1, KZM68450.1, KZM68635.1, KZM68636.1, KZM68637.1, KZM68638.1, KZM69351.1, KZM69352.1, KZM68718.1, KZM75324.1, KZM75836.1, KZM74832.1, KZM74833.1, KZM74981.1, KZM75206.1, KZM74315.1, KZM73932.1, KZM72802.1, KZM72803.1, KZM72804.1, AWN90_32695, KZM73403.1, KZM73404.1, KZM73445.1, KZM73446.1, KZM73802.1, KZM72367.1, KZM72310.1, KZM72311.1, KZM72312.1, KZM72313.1, KZM72038.1, KZM72116.1, KZM72039.1, KZM72040.1, KZM72041.1, KZM70550.1, KZM70551.1, KZM70635.1, KZM70636.1 -> Mostly uncharacterized, incl. Biotin-protein ligase, N-terminal, and Papain family cysteine protease
KZM71715.1, KZM71840.1, KZM70006.1, KZM70007.1, KZM68449.1, KZM68450.1, KZM68635.1, KZM68636.1, KZM68637.1, KZM68638.1, KZM69351.1, KZM69352.1, KZM68718.1, KZM75324.1, KZM75836.1, KZM74832.1, KZM74833.1, KZM74315.1, KZM73932.1, KZM72802.1, KZM72803.1, KZM72804.1, AWN90_32695, KZM73403.1, KZM73404.1, KZM73802.1, KZM72038.1, KZM72116.1, KZM72039.1, KZM72040.1, KZM72041.1, KZM70550.1, KZM70551.1, KZM70635.1, KZM70636.1 -> Mostly uncharacterized, incl. Biotin-protein ligase, N-terminal, and Papain family cysteine protease
KZM68635.1, KZM68636.1, KZM68637.1, KZM68638.1, KZM69351.1, KZM69352.1, KZM68718.1, KZM74832.1, KZM74833.1, KZM74315.1, AWN90_32695, KZM73403.1, KZM73404.1, KZM72038.1, KZM72116.1, KZM72039.1, KZM72040.1, KZM72041.1, KZM70550.1, KZM70551.1 -> Mixed, incl. Biotin-protein ligase, N-terminal, and RNHCP domain
KZM68635.1, KZM68636.1, KZM68637.1, KZM68638.1, KZM69351.1, KZM69352.1, KZM68718.1, KZM74832.1, KZM74833.1, KZM74315.1 -> Mixed, incl. Biotin-protein ligase, N-terminal, and Non-ribosomal peptide synthetase, C-terminal
KZM68635.1, KZM68636.1, KZM68637.1, KZM68638.1, KZM69351.1 -> Biotin-protein ligase, N terminal, and Heparan-alpha-glucosaminide N-acetyltransferase, catalytic domain
